XMP biosynthesis via de novo pathway in Candidatus Electrothrix marina

Class: Purine metabolism. Proteins placed by automatic annotation (unreviewed entries).

Sub-pathway: XMP from IMP
Step 1 of 1: IMP dehydrogenase (EC 1.1.1.205). Genes: VU01_13152 (A0A444JBN6)
  IMP + NAD(+) + H2O = XMP + NADH + H(+) [RHEA:11708]
